UMP biosynthesis via salvage pathway in Corynebacterium cystitidis DSM 20524

Class: Pyrimidine metabolism. Proteins placed by automatic annotation (unreviewed entries).

Sub-pathway: UMP from uracil
Step 1 of 1: uracil phosphoribosyltransferase (EC 2.4.2.9). Genes: upp (SAMN05661109_00661, A0A1H9QTN6)
  UMP + diphosphate = 5-phospho-alpha-D-ribose 1-diphosphate + uracil [RHEA:13017]
